# Enzyme classification > EC_2 transferases > EC_2.4 glycosyltransferase

Organism: Elaeis guineensis
Source: MapMan bin assignment (PLAZA 5.0)

Genes assigned to this bin (176):
p5.00_sc00001_p0327, p5.00_sc00001_p0328, p5.00_sc00001_p0369, p5.00_sc00001_p0435, p5.00_sc00001_p0665, p5.00_sc00002_p0062, p5.00_sc00004_p0120, p5.00_sc00004_p0136, p5.00_sc00004_p0342, p5.00_sc00005_p0100, p5.00_sc00005_p0136, p5.00_sc00005_p0140, p5.00_sc00005_p0145, p5.00_sc00005_p0146, p5.00_sc00005_p0149, p5.00_sc00005_p0150, p5.00_sc00005_p0226, p5.00_sc00005_p0229, p5.00_sc00008_p0039, p5.00_sc00008_p0236, p5.00_sc00008_p0253, p5.00_sc00008_p0254, p5.00_sc00008_p0255, p5.00_sc00008_p0256, p5.00_sc00008_p0257,
p5.00_sc00009_p0167, p5.00_sc00011_p0001, p5.00_sc00011_p0115, p5.00_sc00018_p0016, p5.00_sc00019_p0137, p5.00_sc00019_p0183, p5.00_sc00019_p0184, p5.00_sc00019_p0185, p5.00_sc00020_p0013, p5.00_sc00020_p0033, p5.00_sc00020_p0092, p5.00_sc00027_p0142, p5.00_sc00027_p0143, p5.00_sc00033_p0206, p5.00_sc00035_p0084, p5.00_sc00035_p0087, p5.00_sc00037_p0095, p5.00_sc00038_p0021, p5.00_sc00038_p0022, p5.00_sc00038_p0023, p5.00_sc00038_p0024, p5.00_sc00038_p0146, p5.00_sc00039_p0061, p5.00_sc00039_p0062, p5.00_sc00041_p0067,
p5.00_sc00042_p0036, p5.00_sc00050_p0060, p5.00_sc00050_p0061, p5.00_sc00050_p0151, p5.00_sc00055_p0088, p5.00_sc00058_p0065, p5.00_sc00059_p0108, p5.00_sc00059_p0131, p5.00_sc00059_p0132, p5.00_sc00059_p0134, p5.00_sc00059_p0135, p5.00_sc00059_p0136, p5.00_sc00059_p0138, p5.00_sc00060_p0053, p5.00_sc00060_p0055, p5.00_sc00060_p0056, p5.00_sc00060_p0057, p5.00_sc00063_p0025, p5.00_sc00066_p0002, p5.00_sc00068_p0026, p5.00_sc00068_p0027, p5.00_sc00068_p0051, p5.00_sc00070_p0030, p5.00_sc00070_p0031, p5.00_sc00072_p0053,
p5.00_sc00072_p0069, p5.00_sc00075_p0011, p5.00_sc00077_p0087, p5.00_sc00077_p0088, p5.00_sc00081_p0016, p5.00_sc00084_p0092, p5.00_sc00084_p0093, p5.00_sc00084_p0094, p5.00_sc00084_p0095, p5.00_sc00087_p0042, p5.00_sc00087_p0043, p5.00_sc00094_p0002, p5.00_sc00094_p0004, p5.00_sc00094_p0005, p5.00_sc00103_p0046, p5.00_sc00103_p0049, p5.00_sc00103_p0122, p5.00_sc00104_p0039, p5.00_sc00104_p0040, p5.00_sc00105_p0056, p5.00_sc00105_p0057, p5.00_sc00109_p0019, p5.00_sc00109_p0020, p5.00_sc00111_p0023, p5.00_sc00119_p0008,
p5.00_sc00123_p0028, p5.00_sc00123_p0062, p5.00_sc00126_p0049, p5.00_sc00128_p0031, p5.00_sc00128_p0032, p5.00_sc00128_p0033, p5.00_sc00128_p0034, p5.00_sc00128_p0036, p5.00_sc00128_p0038, p5.00_sc00140_p0003, p5.00_sc00140_p0017, p5.00_sc00140_p0022, p5.00_sc00140_p0024, p5.00_sc00140_p0025, p5.00_sc00151_p0026, p5.00_sc00151_p0027, p5.00_sc00151_p0028, p5.00_sc00151_p0029, p5.00_sc00151_p0030, p5.00_sc00151_p0032, p5.00_sc00151_p0033, p5.00_sc00151_p0034, p5.00_sc00151_p0035, p5.00_sc00153_p0008, p5.00_sc00153_p0009,
p5.00_sc00153_p0010, p5.00_sc00164_p0028, p5.00_sc00167_p0014, p5.00_sc00168_p0008, p5.00_sc00177_p0026, p5.00_sc00181_p0008, p5.00_sc00181_p0009, p5.00_sc00181_p0011, p5.00_sc00181_p0012, p5.00_sc00181_p0013, p5.00_sc00185_p0007, p5.00_sc00189_p0016, p5.00_sc00194_p0002, p5.00_sc00220_p0050, p5.00_sc00220_p0051, p5.00_sc00220_p0052, p5.00_sc00220_p0053, p5.00_sc00227_p0006, p5.00_sc00227_p0007, p5.00_sc00245_p0018, p5.00_sc00269_p0007, p5.00_sc00316_p0002, p5.00_sc00317_p0004, p5.00_sc00352_p0005, p5.00_sc00379_p0004,
p5.00_sc00379_p0005, p5.00_sc00379_p0006, p5.00_sc00420_p0002, p5.00_sc00606_p0010, p5.00_sc00606_p0011, p5.00_sc00643_p0006, p5.00_sc00696_p0009, p5.00_sc00721_p0004, p5.00_sc00721_p0005, p5.00_sc01042_p0001, p5.00_sc01154_p0002, p5.00_sc01560_p0001, p5.00_sc01560_p0002, p5.00_sc02638_p0001, p5.00_sc04171_p0001, p5.00_sc04496_p0001, p5.00_sc05209_p0001, p5.00_sc08567_p0001, p5.00_sc09682_p0001, p5.00_sc12592_p0001, p5.00_sc14499_p0001, p5.00_sc16254_p0001, p5.00_sc21418_p0001, p5.00_sc22693_p0001, p5.00_sc25153_p0001,
p5.00_sc29147_p0001

Identifier: 50.2.4
Parent bin: Enzyme classification > EC_2 transferases
